Organism: Sulfuriflexus mobilis aks1, genome GCF_003967195.1 (Gammaproteobacteria); 11 of 21 orthologous groups of one pathway present.

- TufA, Translation elongation factor EF-Tu, a GTPase (COG0050): EL386_RS11845 (WP_126456454.1, 396 aa)
- Pth, Peptidyl-tRNA hydrolase (COG0193; EC 3.1.1.29): EL386_RS02800 (WP_126453110.1, 189 aa)
  an N-acyl-L-alpha-aminoacyl-tRNA + H2O = an N-acyl-L-amino acid + a tRNA + H(+)
- PrfA, Protein chain release factor RF1 (COG0216): EL386_RS02760 (WP_126453089.1, 360 aa)
- Efp, Translation elongation factor P (EF-P)/translation initiation factor 5A (eIF-5A) (COG0231): EL386_RS10805 (WP_126456114.1, 191 aa), EL386_RS12505 (WP_126456573.1, 188 aa)
- Tsf, Translation elongation factor EF-Ts (COG0264): EL386_RS09300 (WP_126455562.1, 293 aa)
- InfC, Translation initiation factor IF-3 (COG0290): EL386_RS08595 (WP_126455311.1, 172 aa)
- InfA, Translation initiation factor IF-1 (COG0361): EL386_RS08355 (WP_126455226.1, 72 aa)
- FusA, Translation elongation factor EF-G, a GTPase (COG0480): EL386_RS05895 (WP_126454360.1, 694 aa), EL386_RS11850 (WP_126456455.1, 700 aa)
- InfB, Translation initiation factor IF-2, a GTPase (COG0532): EL386_RS06705 (WP_126454646.1, 842 aa)
- PrfB, Protein chain release factor PrfB (COG1186): EL386_RS09120 (WP_126455498.1, 365 aa), EL386_RS12460 (WP_126456564.1, 141 aa)
- PrfC, Peptide chain release factor RF-3 (COG4108): EL386_RS04875 (WP_172597620.1, 526 aa)
Not found in this genome: SUI1 (COG0023), SUI2 (COG1093), GCD2 (COG1184), eRF1 (COG1503), GCD7 (COG1601), TIF6 (COG1976), EFB1 (COG2092), SelB (COG3276), TEF1 (COG5256), GCD11 (COG5257)

Pathway or system: Translation factors.
